Organism: Ceratophyllum demersum
Source: MapMan bin assignment (PLAZA 5.0)

Genes assigned to this bin (3):
- CDE09G0197
- CDE10G0268
- CDE10G0407

MapMan bin: Cell cycle organisation > cell cycle control > regulation > MuvB/DREAM regulatory complexes > E2F-DP dimer > component DPa/b
Identifier: 13.1.2.1.4.2
Parent bin: Cell cycle organisation > cell cycle control > regulation > MuvB/DREAM regulatory complexes > E2F-DP dimer
